Protein lipoylation via endogenous pathway in Amycolatopsis saalfeldensis

Class: Protein modification. Proteins placed by automatic annotation (unreviewed entries).

Sub-pathway: protein N(6)-(lipoyl)lysine from octanoyl-[acyl-carrier-protein]
Step 1 of 2: lipoyl(octanoyl) transferase (EC 2.3.1.181). Genes: lipB (SAMN04489732_1406, A0A1H8YPW0)
  octanoyl-[ACP] + L-lysyl-[protein] = N(6)-octanoyl-L-lysyl-[protein] + holo-[ACP] + H(+) [RHEA:17665]
Step 2 of 2: lipoyl synthase (EC 2.8.1.8). Genes: lipA (SAMN04489732_11682, A0A1H8YJC6)
  [[Fe-S] cluster scaffold protein carrying a second [4Fe-4S](2+) cluster] + N(6)-octanoyl-L-lysyl-[protein] + 2 oxidized [2Fe-2S]-[ferredoxin] + 2 S-adenosyl-L-methionine + 4 H(+) = [[Fe-S] cluster scaffold protein] + N(6)-[(R)-dihydrolipoyl]-L-lysyl-[protein] + 4 Fe(3+) + 2 hydrogen sulfide + 2 5'-deoxyadenosine + 2 L-methionine + 2 reduced [2Fe-2S]-[ferredoxin] [RHEA:16585]
